Protein homeostasis > protein quality control > ER Quality Control (ERQC) machinery > calnexin/calreticulin chaperone system
Carpinus fangiana, MapMan bin assignment (PLAZA 5.0)

Identifier: 19.1.1.1
Parent bin: Protein homeostasis > protein quality control > ER Quality Control (ERQC) machinery
Child terms with annotated genes: Protein homeostasis > protein quality control > ER Quality Control (ERQC) machinery > calnexin/calreticulin chaperone system > CNX-CRT cycle (3); Protein homeostasis > protein quality control > ER Quality Control (ERQC) machinery > calnexin/calreticulin chaperone system > UDP-glucose glycoprotein glucosyltransferase (UGGT) (2); Protein homeostasis > protein quality control > ER Quality Control (ERQC) machinery > calnexin/calreticulin chaperone system > alpha-1,2 exomannosidase (MNL) (3)

Protein homeostasis > protein quality control > ER Quality Control (ERQC) machinery > calnexin/calreticulin chaperone system > CNX-CRT cycle (3):
Cfa009472, Cfa006243, Cfa018693

Protein homeostasis > protein quality control > ER Quality Control (ERQC) machinery > calnexin/calreticulin chaperone system > UDP-glucose glycoprotein glucosyltransferase (UGGT) (2):
- Cfa005504
- Cfa024915

Protein homeostasis > protein quality control > ER Quality Control (ERQC) machinery > calnexin/calreticulin chaperone system > alpha-1,2 exomannosidase (MNL) (3):
Cfa024031, Cfa019072, Cfa008397
